Biotin biosynthesis in Vicingus serpentipes

Class: Cofactor biosynthesis. Proteins placed by automatic annotation (unreviewed entries).

Sub-pathway: 7,8-diaminononanoate from 8-amino-7-oxononanoate (SAM route)
Step 1 of 1: adenosylmethionine--8-amino-7-oxononanoate transaminase (EC 2.6.1.62). Genes: bioA (FRY74_08070, A0A5C6RTN7)
  (8S)-8-amino-7-oxononanoate + S-adenosyl-L-methionine = S-adenosyl-4-methylsulfanyl-2-oxobutanoate + (7R,8S)-7,8-diammoniononanoate [RHEA:16861]

Sub-pathway: biotin from 7,8-diaminononanoate
Step 1 of 2: dethiobiotin synthase (EC 6.3.3.3). Genes: bioD (FRY74_07860, A0A5C6RST2)
  (7R,8S)-7,8-diammoniononanoate + CO2 + ATP = (4R,5S)-dethiobiotin + ADP + phosphate + 3 H(+) [RHEA:15805]
Step 2 of 2: biotin synthase (EC 2.8.1.6). Genes: bioB (FRY74_07870, A0A5C6RUY0)
  (4R,5S)-dethiobiotin + (sulfur carrier)-SH + 2 reduced [2Fe-2S]-[ferredoxin] + 2 S-adenosyl-L-methionine = (sulfur carrier)-H + biotin + 2 5'-deoxyadenosine + 2 L-methionine + 2 oxidized [2Fe-2S]-[ferredoxin] [RHEA:22060]
